MapMan bin: Protein biosynthesis
Species: Oryza sativa Japonica Group
Database: MapMan bin assignment (MapMan store resource 541)
Identifier: 17
Child terms with annotated genes: Protein biosynthesis > ribosome biogenesis (320); Protein biosynthesis > aminoacyl-tRNA synthetase activities (62); Protein biosynthesis > translation initiation (63); Protein biosynthesis > translation elongation (31); Protein biosynthesis > translation termination (2); Protein biosynthesis > organelle machinery (271)

Protein biosynthesis > ribosome biogenesis (320):
60SP0, LOC107275423, LOC107275870, LOC107276117, LOC107276543, LOC107276599, LOC107276702, LOC107277301, LOC107277614, LOC125752050, LOC4323904, LOC4323989, LOC4323991, LOC4324115, LOC4324441, LOC4324553, LOC4324671, LOC4324901, LOC4325065, LOC4325100, LOC4325282, LOC4325333, LOC4325340, LOC4325442, LOC4325478,
LOC4325892, LOC4326022, LOC4326362, LOC4326457, LOC4326469, LOC4326782, LOC4326910, LOC4326977, LOC4327004, LOC4327087, LOC4327391, LOC4327483, LOC4327566, LOC4327570, LOC4327587, LOC4327674, LOC4327999, LOC4328001, LOC4328016, LOC4328048, LOC4328064, LOC4328392, LOC4328472, LOC4328797, LOC4328826,
LOC4328914, LOC4329034, LOC4329042, LOC4329171, LOC4329361, LOC4329362, LOC4329423, LOC4329540, LOC4329563, LOC4329604, LOC4329619, LOC4329831, LOC4329832, LOC4330020, LOC4330425, LOC4330533, LOC4330579, LOC4330604, LOC4330946, LOC4331011, LOC4331056, LOC4331122, LOC4331176, LOC4331181, LOC4331346,
LOC4331393, LOC4331462, LOC4331562, LOC4331644, LOC4331652, LOC4331662, LOC4331966, LOC4332169, LOC4332209, LOC4332257, LOC4332312, LOC4332545, LOC4332546, LOC4332773, LOC4332793, LOC4332800, LOC4332802, LOC4332803, LOC4332840, LOC4332841, LOC4332851, LOC4332852, LOC4332935, LOC4332942, LOC4333016,
LOC4333083, LOC4333148, LOC4333306, LOC4333308, LOC4333317, LOC4333384, LOC4333387, LOC4333495, LOC4333574, LOC4333588, LOC4333672, LOC4333814, LOC4334021, LOC4334154, LOC4334407, LOC4334438, LOC4334461, LOC4334512, LOC4334580, LOC4334625, LOC4334667, LOC4335531, LOC4335547, LOC4335618, LOC4335865,
LOC4336087, LOC4336140, LOC4336307, LOC4336317, LOC4336577, LOC4336736, LOC4336833, LOC4336856, LOC4336914, LOC4336976, LOC4337032, LOC4337268, LOC4337293, LOC4337459, LOC4337783, LOC4337849, LOC4337883, LOC4337928, LOC4338077, LOC4338320, LOC4338485, LOC4338500, LOC4338517, LOC4338564, LOC4338571,
LOC4338938, LOC4339011, LOC4339104, LOC4339145, LOC4339162, LOC4339246, LOC4339341, LOC4339475, LOC4339539, LOC4339572, LOC4339573, LOC4339625, LOC4339923, LOC4340027, LOC4340048, LOC4340081, LOC4340192, LOC4340273, LOC4340389, LOC4340887, LOC4341106, LOC4341262, LOC4341282, LOC4341920, LOC4341969,
LOC4342219, LOC4342225, LOC4342408, LOC4342526, LOC4342563, LOC4342695, LOC4342697, LOC4342748, LOC4342750, LOC4342771, LOC4342953, LOC4342993, LOC4343011, LOC4343071, LOC4343124, LOC4343215, LOC4343261, LOC4343330, LOC4343346, LOC4343416, LOC4343679, LOC4343819, LOC4343836, LOC4343869, LOC4343884,
LOC4343909, LOC4343945, LOC4344011, LOC4344017, LOC4344029, LOC4344055, LOC4344057, LOC4344113, LOC4344253, LOC4344261, LOC4344265, LOC4344458, LOC4344516, LOC4344523, LOC4344524, LOC4344579, LOC4344688, LOC4344696, LOC4344865, LOC4344935, LOC4345009, LOC4345558, LOC4345669, LOC4345976, LOC4346086,
LOC4346098, LOC4346123, LOC4346195, LOC4346314, LOC4346346, LOC4346414, LOC4346540, LOC4346824, LOC4347232, LOC4347253, LOC4347411, LOC4347422, LOC4347487, LOC4347488, LOC4347522, LOC4347787, LOC4347896, LOC4347899, LOC4347950, LOC4348007, LOC4348185, LOC4348215, LOC4348523, LOC4348607, LOC4348608,
LOC4348797, LOC4348839, LOC4348846, LOC4349000, LOC4349409, LOC4349477, LOC4349548, LOC4349653, LOC4349717, LOC4349791, LOC4349810, LOC4350098, LOC4350406, LOC4350516, LOC4350782, LOC4350837, LOC4350869, LOC4350976, LOC4351374, LOC4351433, LOC4351513, LOC4351580, LOC4351600, LOC4351604, LOC4351697,
LOC4351878, LOC4352048, LOC4352308, LOC4352560, LOC4352809, LOC9266027, LOC9266191, LOC9266224, LOC9266323, LOC9266412, LOC9266562, LOC9267266, LOC9267671, LOC9267955, LOC9268174, LOC9268245, LOC9268459, LOC9268508, LOC9269830, LOC9270402, LOC9270809, LOC9270965, LOC9271200, LOC9271790, LOC9272225,
LOC9272265, LOC9272589, LOC_Os01g47660, LOC_Os01g61814, LOC_Os01g70010, LOC_Os02g21900, LOC_Os03g26229, LOC_Os03g28410, LOC_Os03g54860, LOC_Os04g49580, LOC_Os05g43130, LOC_Os06g51530, LOC_Os07g08660, LOC_Os07g10350, LOC_Os07g33860, LOC_Os07g46720, LOC_Os08g36750, LOC_Os10g20990, LOC_Os11g06750, RPL7A-1

Protein biosynthesis > aminoacyl-tRNA synthetase activities (62):
LOC4341140, LOC4344663, LOC_Os07g17770, LOC4347821, LOC4343250, LOC4333345, LOC4330025, LOC9270869, LOC9271247, LOC4328255, LOC4345200, LOC4328118, LOC_Os04g55050, LOC4333591, LOC4348825, LOC4324679, LOC4339585, LOC4326551, LOC4330354, LOC4348562, LOC4330562, LOC4325167, LOC4350686, LOC4325717, LOC4348464,
LOC_Os03g10190, LOC4324505, LOC4330767, LOC107276265, LOC4330908, LOC4352408, LOC136351124, LOC4347497, LOC4325653, LOC9267455, LOC_Os01g03020, LOC9272228, LOC4335708, LOC4348211, LOC4342480, LOC4346920, LOC4348566, LOC4342467, LOC4337830, LOC4329580, LOC4344270, LOC4332018, LOC4324056, LOC4339847, LOC4352065,
LOC9270000, LOC4346171, LOC4337996, LOC4350906, LOC4327613, LOC9266147, LOC4333799, LOC4352435, LOC_Os03g02100, LOC4344859, LOC4352148, LOC4337898

Protein biosynthesis > translation initiation (63):
LOC4323837 LOC4324136 LOC4326038 LOC4327193 LOC4328129 LOC4328286 LOC4329091 LOC4329860 LOC4329922 LOC4329958 LOC4330962 LOC4330963 LOC4331104 LOC4331842 LOC4332327 LOC4332428 LOC4332538 LOC4332744 LOC4333565 LOC4333935 LOC4334895 LOC4335611 LOC4336174 LOC4336257 LOC4336300
LOC4336331 LOC4337552 LOC4338152 LOC4338229 LOC4339203 LOC4339216 LOC4339634 LOC4339796 LOC4340947 LOC4340958 LOC4341408 LOC4341966 LOC4342306 LOC4342489 LOC4342741 LOC4343324 LOC4343445 LOC4343565 LOC4344300 LOC4344379 LOC4345234 LOC4345242 LOC4346409 LOC4346742 LOC4348536
LOC4348852 LOC4349446 LOC4350359 LOC4351657 LOC4352258 LOC4352748 LOC4352805 LOC9266599 LOC9270871 LOC9272123 LOC_Os01g40150 LOC_Os01g40170 LOC_Os04g41530

Protein biosynthesis > translation elongation (31):
LOC4324669, LOC4331812, LOC4350247, LOC4343796, LOC4336350, LOC4332866, LOC4328752, LOC4328753, LOC4352843, LOC9270287, LOC4344188, LOC4341354, LOC4352300, LOC4331811, LOC4343894, LOC4331810, LOC4334358, LOC4342241, LOC4329493, LOC4334177, LOC4331131, LOC_Os07g13230, LOC4334959, LOC_Os09g25370, LOC4345818,
LOC4334056, LOC4351581, LOC4333576, LOC4333079, LOC4326544, LOC4347281

Protein biosynthesis > translation termination (2):
LOC4329031, LOC4350692

Protein biosynthesis > organelle machinery (271):
AL1, ASL1, LOC107276303, LOC107276497, LOC107276589, LOC112938227, LOC4323841, LOC4324030, LOC4324118, LOC4324129, LOC4324162, LOC4324275, LOC4324565, LOC4324645, LOC4325105, LOC4325344, LOC4325555, LOC4325773, LOC4326383, LOC4326576, LOC4326593, LOC4326653, LOC4327045, LOC4327104, LOC4327201,
LOC4327257, LOC4327382, LOC4327498, LOC4327541, LOC4327720, LOC4327978, LOC4327989, LOC4328041, LOC4328236, LOC4328239, LOC4328558, LOC4328635, LOC4328671, LOC4328787, LOC4328914, LOC4328932, LOC4329028, LOC4329366, LOC4329936, LOC4329957, LOC4329974, LOC4330066, LOC4330763, LOC4330995, LOC4331046,
LOC4331189, LOC4331442, LOC4331459, LOC4331942, LOC4332089, LOC4332348, LOC4332466, LOC4332598, LOC4332652, LOC4332868, LOC4332994, LOC4333233, LOC4333268, LOC4333797, LOC4333798, LOC4333848, LOC4333960, LOC4334131, LOC4334247, LOC4334501, LOC4334544, LOC4334555, LOC4334651, LOC4334749, LOC4334800,
LOC4334812, LOC4334840, LOC4335476, LOC4335637, LOC4335748, LOC4336056, LOC4336241, LOC4336282, LOC4336525, LOC4337526, LOC4337653, LOC4337680, LOC4337808, LOC4338199, LOC4338257, LOC4338281, LOC4338401, LOC4338460, LOC4338612, LOC4338667, LOC4338694, LOC4338877, LOC4339018, LOC4339398, LOC4339400,
LOC4339552, LOC4339580, LOC4339648, LOC4339689, LOC4339986, LOC4340049, LOC4340823, LOC4340949, LOC4341246, LOC4341664, LOC4341869, LOC4342672, LOC4342969, LOC4343020, LOC4343516, LOC4343528, LOC4343662, LOC4343842, LOC4344162, LOC4344224, LOC4344476, LOC4344541, LOC4344547, LOC4345238, LOC4345370,
LOC4345523, LOC4345942, LOC4346021, LOC4346044, LOC4346605, LOC4347467, LOC4347576, LOC4347646, LOC4348843, LOC4349032, LOC4349332, LOC4349608, LOC4349726, LOC4350155, LOC4350437, LOC4350706, LOC4350797, LOC4351050, LOC4351322, LOC4351443, LOC4351768, LOC4351876, LOC4352238, LOC4352353, LOC4352441,
LOC4352797, LOC9266128, LOC9267223, LOC9267259, LOC9268261, LOC9269365, LOC9269695, LOC9270837, LOC9271228, LOC9271252, LOC9271860, LOC9272258, LOC9272292, LOC9272428, LOC9272546, LOC_Os01g42640, LOC_Os01g57954, LOC_Os01g57956, LOC_Os02g24576, LOC_Os02g24612, LOC_Os02g40490, LOC_Os03g63910, LOC_Os04g16712, LOC_Os04g16728, LOC_Os04g16738,
LOC_Os04g16745, LOC_Os04g16764, LOC_Os04g16782, LOC_Os04g16798, LOC_Os04g16812, LOC_Os04g16822, LOC_Os04g16824, LOC_Os04g16828, LOC_Os04g16832, LOC_Os04g16834, LOC_Os04g16838, LOC_Os04g16856, LOC_Os04g16886, LOC_Os04g59494, LOC_Os05g22712, LOC_Os05g22716, LOC_Os05g22718, LOC_Os05g22722, LOC_Os06g34780, LOC_Os06g39716, LOC_Os06g39718, LOC_Os07g25002, LOC_Os07g25014, LOC_Os08g15246, LOC_Os08g15258,
LOC_Os08g15268, LOC_Os08g15272, LOC_Os08g15276, LOC_Os08g15278, LOC_Os08g15306, LOC_Os08g15308, LOC_Os08g15312, LOC_Os08g25290, LOC_Os09g08890, LOC_Os09g24402, LOC_Os09g24414, LOC_Os09g24416, LOC_Os10g21234, LOC_Os10g21244, LOC_Os10g21308, LOC_Os10g21312, LOC_Os10g21314, LOC_Os10g21332, LOC_Os10g21342, LOC_Os10g21346, LOC_Os10g21358, LOC_Os10g21372, LOC_Os10g38214, LOC_Os10g38238, LOC_Os10g38278,
LOC_Os12g10580, LOC_Os12g10610, LOC_Os12g33954, LOC_Os12g34045, LOC_Os12g34054, LOC_Os12g34056, LOC_Os12g34062, LOC_Os12g34092, LOC_Os12g34124, LOC_Os12g34128, LOC_Os12g34154, LOC_Os12g34550, p0c380|if1c_orysj, p0c440|rk14_orysj, p0c443|rk16_orysj, p0c446|rk22_orysj, p0c451|rk23_orysj, p0c454|rk32_orysj, p0c457|rk33_orysj, p0c464|rr11_orysj, p0c467|rr14_orysj, p0c470|rr15_orysj, p0c477|rr18_orysj, p0c482|rr2_orysj, p0c485|rr3_orysj,
p0c488|rr4_orysj, p0c491|rr7_orysj, p0c494|rr8_orysj, p0c497|rk2_orysj, p12139|rk20_orysj, p12149|rr12_orysj, p12151|rr16_orysj, p12153|rr19_orysj, p28520|rt12_orysj, p46773|rt03_orysj, p46801|rm16_orysj, p62727|rk36_orysj, p92812|rm02_orysj, p92813|p92813_orysj, q7jai8|q7jai8_orysj, q7jaj0|q7jaj0_orysj, q8hcm6|q8hcm6_orysj, q8hcn9|q8hcn9_orysj, q8hcp0|q8hcp0_orysj, q8hcp8|q8hcp8_orysj, q8hcr2|q8hcr2_orysj
